# Protein modification > phosphorylation > TKL protein kinase superfamily > protein kinase (PERK-related)

Organism: Populus trichocarpa
Source: MapMan bin assignment (PLAZA 5.0)

Genes assigned to this bin (5):
- LOC18100375 (inactive protein kinase SELMODRAFT_444075)
- LOC18096736 (inactive protein kinase SELMODRAFT_444075)
- LOC7462909 (inactive protein kinase SELMODRAFT_444075)
- LOC18094853 (inactive protein kinase SELMODRAFT_444075-like)
- LOC18104975 (proline-rich receptor-like protein kinase PERK2)

Identifier: 18.4.1.32
Parent bin: Protein modification > phosphorylation > TKL protein kinase superfamily
